A KEGG organism pathway
Organism: Bermanella marisrubri (Prokaryotes > Bacteria > other Gammaproteobacteria > Bermanella)
Projected from a reference pathway through KEGG orthologs, so not all of it need apply to this organism.
Only part of this genome's gene assignments is listed here.

Reaction sequence 1
(1) 5-Phospho-alpha-D-ribose 1-diphosphate <=> 1-(5-Phospho-D-ribosyl)-ATP. 1-(5-Phospho-D-ribosyl)-ATP + Diphosphate <=> ATP + 5-Phospho-alpha-D-ribose 1-diphosphate (R01071, EC 2.4.2.17). Catalysed by ATP phosphoribosyltransferase: HF888_03870.
(2) 1-(5-Phospho-D-ribosyl)-ATP => Phosphoribosyl-AMP. 1-(5-Phospho-D-ribosyl)-ATP + H2O <=> Phosphoribosyl-AMP + Diphosphate (R04035, EC 3.6.1.31). Catalysed by phosphoribosyl-ATP pyrophosphohydrolase: HF888_14970.
(3) Phosphoribosyl-AMP => 5-(5-Phospho-D-ribosylaminoformimino)-1-(5-phosphoribosyl)-imidazole-4-carboxamide. Phosphoribosyl-AMP + H2O <=> 5-(5-Phospho-D-ribosylaminoformimino)-1-(5-phosphoribosyl)-imidazole-4-carboxamide (R04037, EC 3.5.4.19). Catalysed by phosphoribosyl-AMP cyclohydrolase: hisI (HF888_08765).
(4) 5-(5-Phospho-D-ribosylaminoformimino)-1-(5-phosphoribosyl)-imidazole-4-carboxamide <=> N-(5'-Phospho-D-1'-ribulosylformimino)-5-amino-1-(5''-phospho-D-ribosyl)-4-imidazolecarboxamide (R04640, EC 5.3.1.16). Catalysed by phosphoribosylformimino-5-aminoimidazole carboxamide ribotide isomerase: hisA (HF888_10765).
(5) N-(5'-Phospho-D-1'-ribulosylformimino)-5-amino-1-(5''-phospho-D-ribosyl)-4-imidazolecarboxamide => D-erythro-1-(Imidazol-4-yl)glycerol 3-phosphate. N-(5'-Phospho-D-1'-ribulosylformimino)-5-amino-1-(5''-phospho-D-ribosyl)-4-imidazolecarboxamide + L-Glutamine <=> D-erythro-1-(Imidazol-4-yl)glycerol 3-phosphate + 1-(5'-Phosphoribosyl)-5-amino-4-imidazolecarboxamide + L-Glutamate (R04558, EC 4.3.2.10). Catalysed by imidazole glycerol-phosphate synthase subunit HisF: hisF (HF888_00790), hisF (HF888_12060); imidazole glycerol-phosphate synthase subunit HisH: hisH (HF888_00795), hisH (HF888_12065).
(6) D-erythro-1-(Imidazol-4-yl)glycerol 3-phosphate => 3-(Imidazol-4-yl)-2-oxopropyl phosphate. D-erythro-1-(Imidazol-4-yl)glycerol 3-phosphate <=> 3-(Imidazol-4-yl)-2-oxopropyl phosphate + H2O (R03457, EC 4.2.1.19). Catalysed by imidazoleglycerol-phosphate dehydratase: hisB (HF888_00800).
(7) 3-(Imidazol-4-yl)-2-oxopropyl phosphate <=> L-Histidinol phosphate. L-Histidinol phosphate + 2-Oxoglutarate <=> 3-(Imidazol-4-yl)-2-oxopropyl phosphate + L-Glutamate (R03243, EC 2.6.1.9). Catalysed by histidinol-phosphate aminotransferase: HF888_03880, HF888_06490.
(8) L-Histidinol phosphate => L-Histidinol. L-Histidinol phosphate + H2O <=> L-Histidinol + Orthophosphate (R03013, EC 3.1.3.15). Catalysed by histidinol-phosphatase: HF888_01325.
(9) L-Histidinol => L-Histidinal. L-Histidinol + NAD+ <=> L-Histidinal + NADH + H+ (R03012, EC 1.1.1.23). Catalysed by histidinol dehydrogenase: hisD (HF888_03875).
(10) L-Histidinal => L-Histidine. L-Histidinal + H2O + NAD+ <=> L-Histidine + NADH + H+ (R01163, EC 1.1.1.23). Catalysed by histidinol dehydrogenase: hisD.

Further reactions
- L-Glutamate + L-Cysteine => gamma-L-Glutamyl-L-cysteine. ATP + L-Glutamate + L-Cysteine <=> ADP + Orthophosphate + gamma-L-Glutamyl-L-cysteine (R00894, EC 6.3.2.2). Catalysed by glutamate---cysteine ligase: HF888_15980.
- L-Histidine => Hercynine. L-Histidine + 3 S-Adenosyl-L-methionine + H+ <=> Hercynine + 3 S-Adenosyl-L-homocysteine (R01169, EC 2.1.1.44). Catalysed by L-histidine Nalpha-methyltransferase: egtD (HF888_00105).

This pathway is Histidine metabolism - Bermanella marisrubri.
KEGG pathway bmar00340
Class: Metabolism > Amino acid metabolism

Modules complete in this genome
- Histidine biosynthesis, PRPP => histidine (M00026)
